Organism: Campylobacter avium LMG 24591. Proteins placed by automatic annotation (unreviewed entries).

Sub-pathway: 3-deoxy-D-manno-octulosonate from D-ribulose 5-phosphate
Step 2 of 3: 3-deoxy-8-phosphooctulonate synthase (EC 2.5.1.55). Genes: kdsA (CAV_1512, A0A222MZW4)
  D-arabinose 5-phosphate + phosphoenolpyruvate + H2O = 3-deoxy-alpha-D-manno-2-octulosonate-8-phosphate + phosphate [RHEA:14053]

Pathway: 3-deoxy-D-manno-octulosonate biosynthesis (carbohydrate biosynthesis) in Campylobacter avium LMG 24591.
